Organism: Cecembia calidifontis. Proteins placed by automatic annotation (unreviewed entries).

Sub-pathway: D-ribose 5-phosphate from beta-D-ribopyranose
Step 2 of 2: ribokinase (EC 2.7.1.15). Genes: rbsK (BC751_0822, A0A4Q7P5I8)
  D-ribose + ATP = D-ribose 5-phosphate + ADP + H(+) [RHEA:13697]

Pathway: D-ribose degradation (carbohydrate metabolism) in Cecembia calidifontis.
